L-homocysteine biosynthesis in Tumebacillus flagellatus

Class: Amino-acid biosynthesis. Proteins placed by automatic annotation (unreviewed entries).

Sub-pathway: L-homocysteine from S-adenosyl-L-homocysteine
Step 1 of 1: adenosylhomocysteinase (EC 3.13.2.1). Genes: ahcY (EL26_16730, A0A074M884)
  S-adenosyl-L-homocysteine + H2O = L-homocysteine + adenosine [RHEA:21708]
